(S)-allantoin degradation in Senna tora

Class: Nitrogen metabolism. Proteins placed by automatic annotation (unreviewed entries).

Sub-pathway: allantoate from (S)-allantoin
Step 1 of 1: allantoinase (EC 3.5.2.5). Genes: G2W53_042577 (A0A834W2I9)
  (S)-allantoin + H2O = allantoate + H(+) [RHEA:17029]
